Valine, leucine and isoleucine degradation - Methylacidiphilum caldifontis
KEGG pathway mcao00280
Organism: Methylacidiphilum caldifontis (Prokaryotes > Bacteria > Verrucomicrobiota > Methylacidiphilum)
Genes are placed on KEGG's reference pathway by orthology. The organism may not use every step.
Class: Metabolism > Amino acid metabolism

Reactions
L-Leucine <=> 4-Methyl-2-oxopentanoate. L-Leucine + 2-Oxoglutarate <=> 4-Methyl-2-oxopentanoate + L-Glutamate (R01090, EC 2.6.1.42). Catalysed by branched-chain amino acid aminotransferase: ilvE (IT6_07245).
Enzyme N6-(dihydrolipoyl)lysine => Enzyme N6-(lipoyl)lysine. Enzyme N6-(dihydrolipoyl)lysine + NAD+ <=> Enzyme N6-(lipoyl)lysine + NADH + H+ (R07618, EC 1.8.1.4). Catalysed by dihydrolipoyl dehydrogenase: lpdA (IT6_06755), IT6_00830, lpdA (IT6_01660).
(S)-3-Hydroxyisobutyrate <=> (S)-Methylmalonate semialdehyde. (S)-3-Hydroxyisobutyrate + NAD+ <=> (S)-Methylmalonate semialdehyde + NADH + H+ (R05066, EC 1.1.1.31). Catalysed by 3-hydroxyisobutyrate dehydrogenase: IT6_01665, IT6_02790.
L-Valine <=> 3-Methyl-2-oxobutanoic acid. L-Valine + 2-Oxoglutarate <=> 3-Methyl-2-oxobutanoic acid + L-Glutamate (R01214, EC 2.6.1.42). Catalysed by branched-chain amino acid aminotransferase: ilvE.
L-Isoleucine <=> (S)-3-Methyl-2-oxopentanoic acid. L-Isoleucine + 2-Oxoglutarate <=> (S)-3-Methyl-2-oxopentanoic acid + L-Glutamate (R02199, EC 2.6.1.42). Catalysed by branched-chain amino acid aminotransferase: ilvE.
L-3-Aminoisobutanoate <=> (S)-Methylmalonate semialdehyde. L-3-Aminoisobutanoate + 2-Oxoglutarate <=> (S)-Methylmalonate semialdehyde + L-Glutamate (R04188, EC 2.6.1.22). Catalysed by 4-aminobutyrate aminotransferase / (S)-3-amino-2-methylpropionate transaminase / 5-aminovalerate transaminase: IT6_01635.
